Inorganic nutrients metabolism

Organism: Arabidopsis halleri
Source: Plant Reactome R-AHA-5368291; GO: metabolic process (GO:0008152)

Inferred computationally, by protein orthology, from the curated rice pathway; names of forms and residue numbers follow that pathway's proteins.

Part of: Metabolism and regulation
Contains the pathways:
- Ammonia assimilation cycle
- Cyanate degradation
- Nitrate assimilation
- Sulfate activation for sulfonation
- Thiosulfate disproportionation III (rhodanese)
- Response to iron deficiency

Members (sub-pathways included) (34): g00589, g01336, g01485, g01859, g02632, g03777, g03779, g04621, g09183, g09951, g10414, g13631, g13854, g16121, g16348, g17415, g17422, g17556, g18173, g22770, g23052, g23475, g23477, g23539, g23551, g23553, g24741, g24765, g25310, g25720, g29156, g29970, g30407, g31210